# Melanogrammus aeglefinus

Carbohydrate-active enzymes of this genome, by CAZy family (locus or protein name [GenBank protein]).
Taxonomy ID: 8056
Lineage: cellular organisms; Eukaryota; Opisthokonta; Metazoa; Eumetazoa; Bilateria; Deuterostomia; Chordata; Craniata; Vertebrata; Gnathostomata; Teleostomi; Euteleostomi; Actinopterygii; Actinopteri; Neopterygii; Teleostei; Osteoglossocephalai; Clupeocephala; Euteleosteomorpha; Neoteleostei; Eurypterygia; Ctenosquamata; Acanthomorphata; Paracanthopterygii; Zeiogadaria; Gadariae; Gadiformes; Gadoidei; Gadidae; Melanogrammus
Glycoside Hydrolases (GH) in 87 proteins; GlycosylTransferases (GT) in 256 proteins; Polysaccharide Lyases (PL) in 2 proteins; Carbohydrate Esterases (CE) in 2 proteins; Auxiliary Activitys (AA) in 1 proteins; Carbohydrate-Binding Modules (CBM) in 49 proteins

GH1 (4): MELAEGHAD_LOCUS12949 (fragment) [CAL8502688.1]; MELAEGHAD_LOCUS3337 [CAL8491823.1]; MELAEGHAD_LOCUS20747 [CAL8512122.1]; MELAEGHAD_LOCUS14743 [CAL8504964.1]
GH1+GH1 (2): MELAEGHAD_LOCUS19650 [CAL8510752.1]; MELAEGHAD_LOCUS22466 [CAL8514249.1]
GH1+GH1+GH1+GH1 (1): MELAEGHAD_LOCUS12950 (fragment) [CAL8502689.1]
GH2 (2): MELAEGHAD_LOCUS8517 [CAL8497526.1]; MELAEGHAD_LOCUS19572 [CAL8510674.1]
GH13 (4): MELAEGHAD_LOCUS12089 [CAL8501828.1]; MELAEGHAD_LOCUS8421 [CAL8497427.1]; MELAEGHAD_LOCUS4835 [CAL8493444.1]; MELAEGHAD_LOCUS867 [CAL8489057.1]
GH13+GH133 (2): MELAEGHAD_LOCUS4727 [CAL8493322.1]; MELAEGHAD_LOCUS7867 [CAL8496722.1]
GH18 (2): MELAEGHAD_LOCUS3152 [CAL8491517.1]; MELAEGHAD_LOCUS16832 [CAL8507413.1]
GH18+CBM14 (7): MELAEGHAD_LOCUS2690 [CAL8491055.1]; MELAEGHAD_LOCUS2696 [CAL8491061.1]; MELAEGHAD_LOCUS2695 [CAL8491060.1]; MELAEGHAD_LOCUS2694 [CAL8491059.1]; MELAEGHAD_LOCUS3151 [CAL8491516.1]; MELAEGHAD_LOCUS3150 [CAL8491515.1]; MELAEGHAD_LOCUS7337 [CAL8496139.1]
GH20 (4): MELAEGHAD_LOCUS16070 [CAL8506509.1]; MELAEGHAD_LOCUS3351 [CAL8491837.1]; MELAEGHAD_LOCUS16069 [CAL8506508.1]; MELAEGHAD_LOCUS9602 [CAL8498842.1]
GH23 (4): MELAEGHAD_LOCUS746 [CAL8488936.1]; MELAEGHAD_LOCUS748 [CAL8488938.1]; MELAEGHAD_LOCUS747 [CAL8488937.1]; MELAEGHAD_LOCUS6634 [CAL8495410.1]
GH27 (3): MELAEGHAD_LOCUS22894 [CAL8514677.1]; MELAEGHAD_LOCUS21384 [CAL8512898.1]; MELAEGHAD_LOCUS11770 [CAL8501391.1]
GH29 (2): MELAEGHAD_LOCUS10624 [CAL8500018.1]; MELAEGHAD_LOCUS8607 [CAL8497706.1]
GH30 (1): MELAEGHAD_LOCUS21927 [CAL8513557.1]
GH31 (6): MELAEGHAD_LOCUS438 [CAL8488628.1]; MELAEGHAD_LOCUS7105 [CAL8495889.1]; MELAEGHAD_LOCUS5763 [CAL8494471.1]; MELAEGHAD_LOCUS3243 [CAL8491729.1]; MELAEGHAD_LOCUS22219 [CAL8514002.1]; MELAEGHAD_LOCUS18147 [CAL8509009.1]
GH31+GH31 (1): MELAEGHAD_LOCUS12163 [CAL8501902.1]
GH33 (2): MELAEGHAD_LOCUS11079 [CAL8500559.1]; MELAEGHAD_LOCUS12013 [CAL8501752.1]
GH35 (5): MELAEGHAD_LOCUS19401 [CAL8510503.1]; MELAEGHAD_LOCUS12268 [CAL8502007.1]; MELAEGHAD_LOCUS12267 [CAL8502006.1]; MELAEGHAD_LOCUS14381 [CAL8504528.1]; MELAEGHAD_LOCUS601 [CAL8488791.1]
GH37 (1): MELAEGHAD_LOCUS12644 [CAL8502383.1]
GH38 (3): MELAEGHAD_LOCUS3362 [CAL8491848.1]; MELAEGHAD_LOCUS14664 [CAL8504878.1]; MELAEGHAD_LOCUS3886 [CAL8492372.1]
GH39 (1): MELAEGHAD_LOCUS18324 [CAL8509186.1]
GH47 (9): MELAEGHAD_LOCUS20973 [CAL8512472.1]; MELAEGHAD_LOCUS11120 (fragment) [CAL8500741.1]; MELAEGHAD_LOCUS13692 [CAL8503712.1]; MELAEGHAD_LOCUS13086 [CAL8502825.1]; MELAEGHAD_LOCUS6978 [CAL8495762.1]; MELAEGHAD_LOCUS15945 [CAL8506384.1]; MELAEGHAD_LOCUS17479 [CAL8508186.1]; MELAEGHAD_LOCUS18398 [CAL8509260.1]; MELAEGHAD_LOCUS2128 (fragment) [CAL8490470.1]
GH56 (6): MELAEGHAD_LOCUS2244 [CAL8490586.1]; MELAEGHAD_LOCUS6993 [CAL8495777.1]; MELAEGHAD_LOCUS6994 [CAL8495778.1]; MELAEGHAD_LOCUS3808 [CAL8492294.1]; MELAEGHAD_LOCUS3137 [CAL8491502.1]; MELAEGHAD_LOCUS2254 [CAL8490596.1]
GH59 (1): MELAEGHAD_LOCUS9186 [CAL8498296.1]
GH63 (1): MELAEGHAD_LOCUS610 [CAL8488800.1]
GH65 (1): MELAEGHAD_LOCUS3302 [CAL8491788.1]
GH79 (1): MELAEGHAD_LOCUS15668 [CAL8506107.1]
GH84 (2): MELAEGHAD_LOCUS32 [CAL8488222.1]; MELAEGHAD_LOCUS15025 [CAL8505279.1]
GH85 (1): MELAEGHAD_LOCUS5345 [CAL8494029.1]
GH99 (3): MELAEGHAD_LOCUS21579 [CAL8513209.1]; MELAEGHAD_LOCUS8722 [CAL8497832.1]; MELAEGHAD_LOCUS10731 [CAL8500187.1]
GH116 (1): MELAEGHAD_LOCUS14912 [CAL8505149.1]
GHnc (1): MELAEGHAD_LOCUS3318 [CAL8491804.1]
GT1 (18): MELAEGHAD_LOCUS1966 [CAL8490308.1]; MELAEGHAD_LOCUS7291 [CAL8496093.1]; MELAEGHAD_LOCUS4690 [CAL8493275.1]; MELAEGHAD_LOCUS22725 (fragment) [CAL8514508.1]; MELAEGHAD_LOCUS1661 [CAL8489851.1]; MELAEGHAD_LOCUS4691 [CAL8493276.1]; MELAEGHAD_LOCUS14350 [CAL8504497.1]; MELAEGHAD_LOCUS20478 [CAL8511853.1]; MELAEGHAD_LOCUS10141 [CAL8499381.1]; MELAEGHAD_LOCUS7765 [CAL8496620.1]; MELAEGHAD_LOCUS20479 [CAL8511854.1]; MELAEGHAD_LOCUS18133 [CAL8508995.1]; MELAEGHAD_LOCUS14824 [CAL8505058.1]; MELAEGHAD_LOCUS17688 [CAL8508550.1]; MELAEGHAD_LOCUS17618 (fragment) [CAL8508480.1]; MELAEGHAD_LOCUS7292 [CAL8496094.1]; MELAEGHAD_LOCUS19637 [CAL8510739.1]; MELAEGHAD_LOCUS19636 [CAL8510738.1]
GT2 (8): MELAEGHAD_LOCUS401 [CAL8488591.1]; MELAEGHAD_LOCUS21220 [CAL8512719.1]; MELAEGHAD_LOCUS2083 [CAL8490425.1]; MELAEGHAD_LOCUS10964 [CAL8500444.1]; MELAEGHAD_LOCUS21520 [CAL8513092.1]; MELAEGHAD_LOCUS3488 [CAL8491974.1]; MELAEGHAD_LOCUS20239 [CAL8511493.1]; MELAEGHAD_LOCUS19640 [CAL8510742.1]
GT3 (2): MELAEGHAD_LOCUS15548 [CAL8505987.1]; MELAEGHAD_LOCUS5883 [CAL8494591.1]
GT4 (6): MELAEGHAD_LOCUS12744 [CAL8502483.1]; MELAEGHAD_LOCUS17889 [CAL8508751.1]; MELAEGHAD_LOCUS12814 [CAL8502553.1]; MELAEGHAD_LOCUS14581 [CAL8504728.1]; MELAEGHAD_LOCUS16443 [CAL8506882.1]; MELAEGHAD_LOCUS21842 [CAL8513472.1]
GT6 (4): MELAEGHAD_LOCUS7126 [CAL8495925.1]; MELAEGHAD_LOCUS7267 (fragment) [CAL8496069.1]; MELAEGHAD_LOCUS20237 (fragment) [CAL8511491.1]; MELAEGHAD_LOCUS7266 (fragment) [CAL8496068.1]
GT7 (14): MELAEGHAD_LOCUS2466 [CAL8490808.1]; MELAEGHAD_LOCUS22045 [CAL8513828.1]; MELAEGHAD_LOCUS3876 [CAL8492362.1]; MELAEGHAD_LOCUS19048 [CAL8510150.1]; MELAEGHAD_LOCUS4512 [CAL8493097.1]; MELAEGHAD_LOCUS2943 [CAL8491308.1]; MELAEGHAD_LOCUS4194 [CAL8492708.1]; MELAEGHAD_LOCUS21142 [CAL8512641.1]; MELAEGHAD_LOCUS1586 [CAL8489776.1]; MELAEGHAD_LOCUS17248 [CAL8507858.1]; MELAEGHAD_LOCUS22855 [CAL8514638.1]; MELAEGHAD_LOCUS18115 [CAL8508977.1]; MELAEGHAD_LOCUS15699 [CAL8506138.1]; MELAEGHAD_LOCUS7822 [CAL8496677.1]
GT8 (8): MELAEGHAD_LOCUS13305 [CAL8503325.1]; MELAEGHAD_LOCUS8742 [CAL8497852.1]; MELAEGHAD_LOCUS8204 (fragment) [CAL8497105.1]; MELAEGHAD_LOCUS3036 [CAL8491401.1]; MELAEGHAD_LOCUS3994 [CAL8492485.1]; MELAEGHAD_LOCUS16809 [CAL8507390.1]; MELAEGHAD_LOCUS13521 [CAL8503541.1]; MELAEGHAD_LOCUS7469 [CAL8496271.1]
GT8+GT49 (2): MELAEGHAD_LOCUS15400 [CAL8505761.1]; MELAEGHAD_LOCUS19991 [CAL8511222.1]
GT10 (5): MELAEGHAD_LOCUS18405 [CAL8509267.1]; MELAEGHAD_LOCUS12008 [CAL8501747.1]; MELAEGHAD_LOCUS15942 [CAL8506381.1]; MELAEGHAD_LOCUS22596 [CAL8514379.1]; MELAEGHAD_LOCUS8723 [CAL8497833.1]
GT12 (5): MELAEGHAD_LOCUS5700 [CAL8494408.1]; MELAEGHAD_LOCUS6806 [CAL8495582.1]; MELAEGHAD_LOCUS5690 [CAL8494398.1]; MELAEGHAD_LOCUS2518 [CAL8490868.1]; MELAEGHAD_LOCUS8239 [CAL8497167.1]
GT13 (3): MELAEGHAD_LOCUS10414 [CAL8499787.1]; MELAEGHAD_LOCUS21156 [CAL8512655.1]; MELAEGHAD_LOCUS17554 [CAL8508261.1]
GT14 (4): MELAEGHAD_LOCUS16849 [CAL8507430.1]; MELAEGHAD_LOCUS5476 [CAL8494160.1]; MELAEGHAD_LOCUS11070 [CAL8500550.1]; MELAEGHAD_LOCUS17717 [CAL8508579.1]
GT14+GT14 (1): MELAEGHAD_LOCUS3380 (fragment) [CAL8491866.1]
GT16 (2): MELAEGHAD_LOCUS11851 [CAL8501472.1]; MELAEGHAD_LOCUS11669 [CAL8501290.1]
GT17 (1): MELAEGHAD_LOCUS691 [CAL8488881.1]
GT18 (4): MELAEGHAD_LOCUS718 [CAL8488908.1]; MELAEGHAD_LOCUS10152 [CAL8499392.1]; MELAEGHAD_LOCUS16200 [CAL8506639.1]; MELAEGHAD_LOCUS5595 [CAL8494303.1]
GT21 (1): MELAEGHAD_LOCUS13806 [CAL8503826.1]
GT22 (3): MELAEGHAD_LOCUS20328 [CAL8511598.1]; MELAEGHAD_LOCUS13434 (fragment) [CAL8503454.1]; MELAEGHAD_LOCUS19263 [CAL8510365.1]
GT23 (1): MELAEGHAD_LOCUS11462 [CAL8501083.1]
GT24 (2): MELAEGHAD_LOCUS14526 [CAL8504673.1]; MELAEGHAD_LOCUS8624 [CAL8497734.1]
GT25 (5): MELAEGHAD_LOCUS6052 [CAL8494760.1]; MELAEGHAD_LOCUS17482 [CAL8508189.1]; MELAEGHAD_LOCUS420 [CAL8488610.1]; MELAEGHAD_LOCUS423 (fragment) [CAL8488613.1]; MELAEGHAD_LOCUS15961 [CAL8506400.1]
GT27 (3): MELAEGHAD_LOCUS10529 (fragment) [CAL8499919.1]; MELAEGHAD_LOCUS14366 [CAL8504513.1]; MELAEGHAD_LOCUS11494 [CAL8501115.1]
GT27+CBM13 (16): MELAEGHAD_LOCUS8212 [CAL8497113.1]; MELAEGHAD_LOCUS14600 [CAL8504747.1]; MELAEGHAD_LOCUS21837 [CAL8513467.1]; MELAEGHAD_LOCUS8572 [CAL8497636.1]; MELAEGHAD_LOCUS20886 [CAL8512261.1]; MELAEGHAD_LOCUS20208 [CAL8511462.1]; MELAEGHAD_LOCUS2357 [CAL8490699.1]; MELAEGHAD_LOCUS1861 [CAL8490051.1]; MELAEGHAD_LOCUS3454 [CAL8491940.1]; MELAEGHAD_LOCUS10285 [CAL8499658.1]; MELAEGHAD_LOCUS14371 [CAL8504518.1]; MELAEGHAD_LOCUS19690 [CAL8510792.1]; MELAEGHAD_LOCUS10286 [CAL8499659.1]; MELAEGHAD_LOCUS18319 [CAL8509181.1]; MELAEGHAD_LOCUS3582 [CAL8492068.1]; MELAEGHAD_LOCUS12616 [CAL8502355.1]
GT29 (29): MELAEGHAD_LOCUS13847 [CAL8503867.1]; MELAEGHAD_LOCUS6117 [CAL8494825.1]; MELAEGHAD_LOCUS10331 [CAL8499704.1]; MELAEGHAD_LOCUS3425 [CAL8491911.1]; MELAEGHAD_LOCUS13203 [CAL8503218.1]; MELAEGHAD_LOCUS14225 [CAL8504372.1]; MELAEGHAD_LOCUS17622 [CAL8508484.1]; MELAEGHAD_LOCUS16256 (fragment) [CAL8506695.1]; MELAEGHAD_LOCUS4359 [CAL8492944.1]; MELAEGHAD_LOCUS12263 [CAL8502002.1]; MELAEGHAD_LOCUS5351 [CAL8494035.1]; MELAEGHAD_LOCUS9350 [CAL8498590.1]; MELAEGHAD_LOCUS244 [CAL8488434.1]; MELAEGHAD_LOCUS5353 (fragment) [CAL8494037.1]; MELAEGHAD_LOCUS19081 [CAL8510183.1]; MELAEGHAD_LOCUS10333 [CAL8499706.1]; MELAEGHAD_LOCUS9349 [CAL8498589.1]; MELAEGHAD_LOCUS17271 [CAL8507904.1]; MELAEGHAD_LOCUS6709 [CAL8495485.1]; MELAEGHAD_LOCUS9517 [CAL8498757.1]; MELAEGHAD_LOCUS5166 [CAL8493775.1]; MELAEGHAD_LOCUS13820 [CAL8503840.1]; MELAEGHAD_LOCUS22124 [CAL8513907.1]; MELAEGHAD_LOCUS3544 [CAL8492030.1]; MELAEGHAD_LOCUS4358 [CAL8492943.1]; MELAEGHAD_LOCUS5687 [CAL8494395.1]; MELAEGHAD_LOCUS13780 [CAL8503800.1]; MELAEGHAD_LOCUS13821 [CAL8503841.1]; MELAEGHAD_LOCUS10041 [CAL8499281.1]
GT29+GT29 (1): MELAEGHAD_LOCUS245 (fragment) [CAL8488435.1]
GT31 (33): MELAEGHAD_LOCUS20272 [CAL8511526.1]; MELAEGHAD_LOCUS16294 [CAL8506733.1]; MELAEGHAD_LOCUS19524 [CAL8510626.1]; MELAEGHAD_LOCUS8095 [CAL8496996.1]; MELAEGHAD_LOCUS5971 [CAL8494679.1]; MELAEGHAD_LOCUS20592 [CAL8511967.1]; MELAEGHAD_LOCUS6804 [CAL8495580.1]; MELAEGHAD_LOCUS14174 [CAL8504321.1]; MELAEGHAD_LOCUS22175 [CAL8513958.1]; MELAEGHAD_LOCUS16761 [CAL8507323.1]; MELAEGHAD_LOCUS12495 [CAL8502234.1]; MELAEGHAD_LOCUS708 [CAL8488898.1]; MELAEGHAD_LOCUS2517 [CAL8490867.1]; MELAEGHAD_LOCUS17198 [CAL8507805.1]; MELAEGHAD_LOCUS507 [CAL8488697.1]; MELAEGHAD_LOCUS22643 [CAL8514426.1]; MELAEGHAD_LOCUS2232 [CAL8490574.1]; MELAEGHAD_LOCUS2814 [CAL8491179.1]; MELAEGHAD_LOCUS19655 [CAL8510757.1]; MELAEGHAD_LOCUS18573 [CAL8509435.1]; MELAEGHAD_LOCUS13771 [CAL8503791.1]; MELAEGHAD_LOCUS5305 [CAL8493914.1]; MELAEGHAD_LOCUS253 [CAL8488443.1]; MELAEGHAD_LOCUS10379 [CAL8499752.1]; MELAEGHAD_LOCUS254 (fragment) [CAL8488444.1]; MELAEGHAD_LOCUS1903 [CAL8490093.1]; MELAEGHAD_LOCUS14603 [CAL8504750.1]; MELAEGHAD_LOCUS3587 [CAL8492073.1]; MELAEGHAD_LOCUS1420 [CAL8489610.1]; MELAEGHAD_LOCUS7516 [CAL8496318.1]; MELAEGHAD_LOCUS9651 [CAL8498891.1]; MELAEGHAD_LOCUS16794 [CAL8507375.1]; MELAEGHAD_LOCUS921 [CAL8489111.1]
GT31+GT7 (3): MELAEGHAD_LOCUS8048 [CAL8496949.1]; MELAEGHAD_LOCUS14199 [CAL8504346.1]; MELAEGHAD_LOCUS20134 [CAL8511388.1]
GT33 (1): MELAEGHAD_LOCUS6434 [CAL8495142.1]
GT35 (3): MELAEGHAD_LOCUS14869 [CAL8505104.1]; MELAEGHAD_LOCUS8594 [CAL8497680.1]; MELAEGHAD_LOCUS19013 [CAL8510112.1]
GT39 (2): MELAEGHAD_LOCUS17805 [CAL8508667.1]; MELAEGHAD_LOCUS8967 [CAL8498077.1]
GT41 (1): MELAEGHAD_LOCUS22603 [CAL8514386.1]
GT43 (4): MELAEGHAD_LOCUS1014 [CAL8489204.1]; MELAEGHAD_LOCUS12269 [CAL8502008.1]; MELAEGHAD_LOCUS19400 [CAL8510502.1]; MELAEGHAD_LOCUS15004 [CAL8505241.1]
GT47+GT64 (6): MELAEGHAD_LOCUS11182 [CAL8500803.1]; MELAEGHAD_LOCUS21277 [CAL8512776.1]; MELAEGHAD_LOCUS11453 [CAL8501074.1]; MELAEGHAD_LOCUS11108 [CAL8500588.1]; MELAEGHAD_LOCUS11063 (fragment) [CAL8500543.1]; MELAEGHAD_LOCUS20859 [CAL8512234.1]
GT49 (1): MELAEGHAD_LOCUS15234 [CAL8505572.1]
GT50 (1): MELAEGHAD_LOCUS7756 [CAL8496611.1]
GT54+CBM94 (6): MELAEGHAD_LOCUS2969 [CAL8491334.1]; MELAEGHAD_LOCUS4085 [CAL8492599.1]; MELAEGHAD_LOCUS12876 [CAL8502615.1]; MELAEGHAD_LOCUS3855 [CAL8492341.1]; MELAEGHAD_LOCUS22030 [CAL8513813.1]; MELAEGHAD_LOCUS22070 [CAL8513853.1]
GT57 (2): MELAEGHAD_LOCUS19598 [CAL8510700.1]; MELAEGHAD_LOCUS17048 [CAL8507655.1]
GT58 (1): MELAEGHAD_LOCUS5094 [CAL8493703.1]
GT59 (1): MELAEGHAD_LOCUS13414 [CAL8503434.1]
GT61 (2): MELAEGHAD_LOCUS7158 [CAL8495960.1]; MELAEGHAD_LOCUS21333 [CAL8512847.1]
GT64 (2): MELAEGHAD_LOCUS4505 (fragment) [CAL8493090.1]; MELAEGHAD_LOCUS5132 (fragment) [CAL8493741.1]
GT65 (1): MELAEGHAD_LOCUS2502 [CAL8490848.1]
GT66 (3): MELAEGHAD_LOCUS10724 [CAL8500173.1]; MELAEGHAD_LOCUS21265 [CAL8512764.1]; MELAEGHAD_LOCUS19403 [CAL8510505.1]
GT68 (1): MELAEGHAD_LOCUS12764 [CAL8502503.1]
GT76 (1): MELAEGHAD_LOCUS21106 [CAL8512605.1]
GT90 (1): MELAEGHAD_LOCUS16453 [CAL8506892.1]
GT92 (5): MELAEGHAD_LOCUS8634 [CAL8497744.1]; MELAEGHAD_LOCUS15525 [CAL8505964.1]; MELAEGHAD_LOCUS12111 (fragment) [CAL8501850.1]; MELAEGHAD_LOCUS934 [CAL8489124.1]; MELAEGHAD_LOCUS13267 (fragment) [CAL8503287.1]
GT98 (3): MELAEGHAD_LOCUS21529 [CAL8513110.1]; MELAEGHAD_LOCUS10862 [CAL8500342.1]; MELAEGHAD_LOCUS20170 [CAL8511424.1]
GT105 (4): MELAEGHAD_LOCUS3612 [CAL8492098.1]; MELAEGHAD_LOCUS15555 [CAL8505994.1]; MELAEGHAD_LOCUS4096 [CAL8492610.1]; MELAEGHAD_LOCUS13211 [CAL8503231.1]
GT109 (1): MELAEGHAD_LOCUS381 [CAL8488571.1]
GT110 (1): MELAEGHAD_LOCUS3650 [CAL8492136.1]
GT117 (1): MELAEGHAD_LOCUS8899 [CAL8498009.1]
GTnc (6): MELAEGHAD_LOCUS7042 [CAL8495826.1]; MELAEGHAD_LOCUS3574 [CAL8492060.1]; MELAEGHAD_LOCUS14941 [CAL8505178.1]; MELAEGHAD_LOCUS14354 [CAL8504501.1]; MELAEGHAD_LOCUS2335 [CAL8490677.1]; MELAEGHAD_LOCUS7948 [CAL8496849.1]
PLnc (2): MELAEGHAD_LOCUS8076 [CAL8496977.1]; MELAEGHAD_LOCUS11808 [CAL8501429.1]
CE9 (1): MELAEGHAD_LOCUS6443 [CAL8495151.1]
CE20 (1): MELAEGHAD_LOCUS12271 (fragment) [CAL8502010.1]
AA3 (1): MELAEGHAD_LOCUS2309 [CAL8490651.1]
CBM20 (1): MELAEGHAD_LOCUS11195 [CAL8500816.1]
CBM21 (10): MELAEGHAD_LOCUS13291 [CAL8503311.1]; MELAEGHAD_LOCUS2670 [CAL8491035.1]; MELAEGHAD_LOCUS4054 [CAL8492568.1]; MELAEGHAD_LOCUS2018 [CAL8490360.1]; MELAEGHAD_LOCUS1280 [CAL8489470.1]; MELAEGHAD_LOCUS8187 [CAL8497088.1]; MELAEGHAD_LOCUS9425 [CAL8498665.1]; MELAEGHAD_LOCUS6558 [CAL8495334.1]; MELAEGHAD_LOCUS13736 [CAL8503756.1]; MELAEGHAD_LOCUS15677 [CAL8506116.1]
CBM47 (1): MELAEGHAD_LOCUS18757 (fragment) [CAL8509749.1]
CBM48 (3): MELAEGHAD_LOCUS5078 [CAL8493687.1]; MELAEGHAD_LOCUS17844 [CAL8508706.1]; MELAEGHAD_LOCUS13738 [CAL8503758.1]
CBM48+GH13 (1): MELAEGHAD_LOCUS12689 [CAL8502428.1]
CBM50 (2): MELAEGHAD_LOCUS20604 [CAL8511979.1]; MELAEGHAD_LOCUS21545 [CAL8513142.1]
CBM57 (1): MELAEGHAD_LOCUS17851 [CAL8508713.1]
CBMnc (1): MELAEGHAD_LOCUS11712 [CAL8501333.1]